Pyridoxal 5'-phosphate salvage in Reticulomyxa filosa

Class: Cofactor metabolism. Proteins placed by automatic annotation (unreviewed entries).

Other members. Genes: RFI_21264 (X6MQG1), RFI_21649 (X6MRI3), RFI_08911 (X6NPK3)
